Pathway: Novobiocin biosynthesis - Halothermothrix orenii
KEGG pathway hor00401
Organism: Halothermothrix orenii (Prokaryotes > Bacteria > Clostridia > Halothermothrix)
Projected from a reference pathway through KEGG orthologs, so not all of it need apply to this organism.
Class: Metabolism > Biosynthesis of other secondary metabolites

Reactions:
- L-Tyrosine <=> 3-(4-Hydroxyphenyl)pyruvate. L-Tyrosine + 2-Oxoglutarate <=> 3-(4-Hydroxyphenyl)pyruvate + L-Glutamate (R00734, EC 2.6.1.9). Catalysed by histidinol-phosphate aminotransferase: Hore_01850, Hore_01910.
- Prephenate => 3-(4-Hydroxyphenyl)pyruvate. Prephenate + NAD+ <=> 3-(4-Hydroxyphenyl)pyruvate + CO2 + NADH + H+ (R01728, EC 1.3.1.12). Catalysed by prephenate dehydrogenase: Hore_10360.
